Organism: Sorghum bicolor
Source: MapMan bin assignment (PLAZA 5.0)

Genes assigned to this bin (1):
- LOC8082301 (cell cycle checkpoint control protein RAD9A)

MapMan bin: DNA damage response > DNA damage sensing and signalling > DNA damage checkpoint activation > 9-1-1 DNA damage sensor complex > component RAD9
Identifier: 14.1.3.2.1
Parent bin: DNA damage response > DNA damage sensing and signalling > DNA damage checkpoint activation > 9-1-1 DNA damage sensor complex
